A KEGG organism pathway
Organism: Neoarius graeffei (lesser salmon catfish) (Eukaryotes > Animals > Fishes > Siluriformes)
The steps and any description are KEGG's general ones. This genome's genes are matched to them by orthology.

## Interactions and regulation (reference wiring, genes placed by orthology)
* Key: -> activation, -| inhibition, => induced expression, =| repressed expression, --- binding, -+- dissociation, ..> indirect effect, -/- lost interaction, ... state change.
* The complex of atrip + atr phosphorylates fancm, fancg and fanci
* fancm --- faap24; cenps/cenpx
* faap24 --- telo2
* telo2 -> atr
* the complex of usp1 + wdr48a/wdr48b -| fancl
* The complex of fancm + fancg + fancl + faap100 + ube2t + cenps/cenpx + fancc + faap24 + hes1/hes4 + fance + fancf ubiquitinates fanci and fancd2
* fancd2 -> brca2; fan1
* brca2 -> rad51
* fan1 -> the complex of mlh1 + pms2
* the complex of blm + rmi1 + rmi2 + top3b/top3a --- fancm; rpa1 group (rpa1, rpa2, rpa3, 132870863 [RFA2])
* brip1 --- brca2
* brip1 -> the complex of mlh1 + pms2
* brca2 -> rad51c

## Genes
* rev3l (132876611): (RefSeq) DNA polymerase zeta catalytic subunit isoform X1 [K02350; EC 2.7.7.7]
* top3b (132872524): (RefSeq) DNA topoisomerase 3-beta-1 [K03165; EC 5.6.2.1]
* top3a (132900754): (RefSeq) DNA topoisomerase 3-alpha [K03165; EC 5.6.2.1]
* polh (132889187): (RefSeq) DNA polymerase eta [K03509; EC 2.7.7.7]
* poli (132872720): (RefSeq) DNA polymerase iota isoform X1 [K03510; EC 2.7.7.7]
* polk (132872387): (RefSeq) DNA polymerase kappa isoform X1 [K03511; EC 2.7.7.7]
* rev1 (132891742): DNA repair protein REV1 [K03515; EC 2.7.7.-]
* rad51 (132876961): DNA repair protein RAD51 [K04482]
* hes1 (132884540): hairy and enhancer of split 1 [K06054]
* hes4 (132896234): hairy and enhancer of split 1 [K06054]
* atr (132871936): (RefSeq) serine/threonine-protein kinase ATR isoform X1 [K06640; EC 2.7.11.1]
* rpa1 (132901544): replication factor A1 [K07466]
* mlh1 (132889225): DNA mismatch repair protein MLH1 [K08734]
* brca2 (132864324): breast cancer 2 susceptibility protein [K08775]
* mus81 (132869035): crossover junction endonuclease MUS81 [K08991; EC 3.1.22.-]
* slx4 (132874880): structure-specific endonuclease subunit SLX4 (BTB/POZ domain-containing protein 12) [K10484]
* fancl (132889496): (RefSeq) E3 ubiquitin-protein ligase FANCL [K10606; EC 2.3.2.27]
* 132870863: replication factor A2 [K10739]
* rpa2 (132886929): replication factor A2 [K10739]
* rpa3 (132870770): replication factor A3 [K10740]
* ercc4 (132898223): DNA excision repair protein ERCC-4 [K10848; EC 3.1.-.-]
* ercc1 (132891675): DNA excision repair protein ERCC-1 [K10849]
* pms2 (132898248): DNA mismatch repair protein PMS2 [K10858]
* rad51c (132873518): RAD51-like protein 2 [K10870]
* eme1 (132898617): crossover junction endonuclease EME1 [K10882; EC 3.1.22.-]
* fancc (132893118): fanconi anemia group C protein [K10890]
* fancd2 (132885182): fanconi anemia group D2 protein [K10891]
* fance (132893533): fanconi anemia group E protein [K10892]
* fancf (132873742): fanconi anemia group F protein [K10893]
* fancg (132872463): fanconi anemia group G protein [K10894]
* fanci (132881937): fanconi anemia group I protein [K10895]
* fancm (132894139): fanconi anemia group M protein [K10896]
* faap24 (132881798): fanconi anemia-associated protein [K10898]
* blm (132888077): (RefSeq) recQ-like DNA helicase BLM isoform X1 [K10901; EC 5.6.2.4]
* atrip (132874087): ATR interacting protein [K10905]
* rmi1 (132892443): RecQ-mediated genome instability protein 1 [K10990]
* faap100 (132898447): fanconi anemia core complex 100 kDa subunit [K10993]
* telo2 (132887209): telomere length regulation protein [K11137]
* cenps (132885097): centromere protein S [K11511]
* usp1 (132885351): (RefSeq) ubiquitin carboxyl-terminal hydrolase 1 isoform X1 [K11832; EC 3.4.19.12]
* ube2t (132896895): (RefSeq) ubiquitin-conjugating enzyme E2 T [K13960; EC 2.3.2.23]
* slx1b (132894501): structure-specific endonuclease subunit SLX1 [K15078; EC 3.6.1.-]
* cenpx (132868511): centromere protein X [K15360]
* wdr48a (132887077): WD repeat-containing protein 48 [K15361]
* wdr48b (132891643): WD repeat-containing protein 48 [K15361]
* brip1 (132901555): (RefSeq) Fanconi anemia group J protein isoform X1 [K15362; EC 5.6.2.3]
* fan1 (132888052): (RefSeq) fanconi-associated nuclease 1 isoform X1 [K15363; EC 3.1.21.-, 3.1.4.1]
* rmi2 (132900804): RecQ-mediated genome instability protein 2 [K15365]

The pathway described above: Fanconi anemia pathway - Neoarius graeffei (lesser salmon catfish)
KEGG pathway ngra03460
Class: Genetic Information Processing > Replication and repair

The Fanconi anemia pathway is required for the efficient repair of damaged DNA, especially interstrand cross-links (ICLs). DNA ICL is directly recognized by FANCM and associated proteins, that recruit the FA core complex. The FA core complex monoubiquitinates FANCD2 and FANCI. The monoubiquitinated FANCD2/FANCI becomes an active form and interacts with a series of DNA repair proteins and facilitates downstream repair pathways. Fanconi anemia is caused by mutations in one of at least 13 FA genes and is characterized by congenital growth abnormalities, bone marrow failure and cancer predisposition.
